Molybdopterin biosynthesis in Spirilliplanes yamanashiensis

Class: Cofactor biosynthesis. Proteins placed by automatic annotation (unreviewed entries).

Member: molybdopterin molybdotransferase (EC 2.10.1.1). Genes: moeA (Sya03_01180, A0A8J3Y336), Sya03_19060 (A0A8J3Y6R3)
  adenylyl-molybdopterin + molybdate = Mo-molybdopterin + AMP + H(+) [RHEA:35047]
Member: GTP 3',8-cyclase (EC 4.1.99.22). Genes: moaA (Sya03_18940, A0A8J3Y6W9)
  GTP + AH2 + S-adenosyl-L-methionine = (8S)-3',8-cyclo-7,8-dihydroguanosine 5'-triphosphate + 5'-deoxyadenosine + L-methionine + A + H(+) [RHEA:49576]
Member: cyclic pyranopterin monophosphate synthase (EC 4.6.1.17). Genes: moaC (Sya03_19080, A0A8J3Y660)
  (8S)-3',8-cyclo-7,8-dihydroguanosine 5'-triphosphate = cyclic pyranopterin phosphate + diphosphate [RHEA:49580]
